Organism: Tessaracoccus aquimaris. Proteins placed by automatic annotation (unreviewed entries).

Sub-pathway: L-histidine from 5-phospho-alpha-D-ribose 1-diphosphate
Step 1 of 9: ATP phosphoribosyltransferase (EC 2.4.2.17). Genes: hisG (BW730_02925, A0A1Q2CKL2)
  1-(5-phospho-beta-D-ribosyl)-ATP + diphosphate = 5-phospho-alpha-D-ribose 1-diphosphate + ATP [RHEA:18473]
Step 2 of 9: phosphoribosyl-ATP diphosphatase (EC 3.6.1.31). Genes: hisE (BW730_02920, A0A1Q2CKL3)
  1-(5-phospho-beta-D-ribosyl)-ATP + H2O = 1-(5-phospho-beta-D-ribosyl)-5'-AMP + diphosphate + H(+) [RHEA:22828]
Step 3 of 9: phosphoribosyl-AMP cyclohydrolase (EC 3.5.4.19); phosphoribosyl-ATP diphosphatase (EC 3.6.1.31). Genes: hisI (BW730_06400, A0A1Q2CM43)
  1-(5-phospho-beta-D-ribosyl)-5'-AMP + H2O = 1-(5-phospho-beta-D-ribosyl)-5-[(5-phospho-beta-D-ribosylamino)methylideneamino]imidazole-4-carboxamide [RHEA:20049]
  1-(5-phospho-beta-D-ribosyl)-ATP + H2O = 1-(5-phospho-beta-D-ribosyl)-5'-AMP + diphosphate + H(+) [RHEA:22828]
Step 4 of 9: 1-(5-phosphoribosyl)-5-[(5-phosphoribosylamino)methylideneamino]imidazole-4-carboxamide isomerase (EC 5.3.1.16). Genes: hisA (BW730_06260, A0A1Q2CM75)
  1-(5-phospho-beta-D-ribosyl)-5-[(5-phospho-beta-D-ribosylamino)methylideneamino]imidazole-4-carboxamide = 5-[(5-phospho-1-deoxy-D-ribulos-1-ylimino)methylamino]-1-(5-phospho-beta-D-ribosyl)imidazole-4-carboxamide [RHEA:15469]
Step 5 of 9: imidazole glycerol-phosphate synthase (EC 4.3.2.10). Genes: hisF (BW730_03225, A0A1Q2CKU1)
  5-[(5-phospho-1-deoxy-D-ribulos-1-ylimino)methylamino]-1-(5-phospho-beta-D-ribosyl)imidazole-4-carboxamide + L-glutamine = D-erythro-1-(imidazol-4-yl)glycerol 3-phosphate + 5-amino-1-(5-phospho-beta-D-ribosyl)imidazole-4-carboxamide + L-glutamate + H(+) [RHEA:24793]
Step 5 of 9: imidazole glycerol-phosphate synthase (EC 4.3.2.10); glutaminase (EC 3.5.1.2). Genes: hisH (BW730_06265, A0A1Q2CM49)
  5-[(5-phospho-1-deoxy-D-ribulos-1-ylimino)methylamino]-1-(5-phospho-beta-D-ribosyl)imidazole-4-carboxamide + L-glutamine = D-erythro-1-(imidazol-4-yl)glycerol 3-phosphate + 5-amino-1-(5-phospho-beta-D-ribosyl)imidazole-4-carboxamide + L-glutamate + H(+) [RHEA:24793]
  L-glutamine + H2O = L-glutamate + NH4(+) [RHEA:15889]
Step 6 of 9: imidazoleglycerol-phosphate dehydratase (EC 4.2.1.19). Genes: hisB (BW730_06270, A0A1Q2CM46)
  D-erythro-1-(imidazol-4-yl)glycerol 3-phosphate = 3-(imidazol-4-yl)-2-oxopropyl phosphate + H2O [RHEA:11040]
Step 7 of 9: histidinol-phosphate transaminase (EC 2.6.1.9). Genes: hisC (BW730_06275, A0A1Q2CM23)
  L-histidinol phosphate + 2-oxoglutarate = 3-(imidazol-4-yl)-2-oxopropyl phosphate + L-glutamate [RHEA:23744]
Step 8 of 9: histidinol-phosphatase (EC 3.1.3.15). Genes: BW730_06775 (A0A1Q2CMB5)
  L-histidinol phosphate + H2O = L-histidinol + phosphate [RHEA:14465]
Step 9 of 9: histidinol dehydrogenase (EC 1.1.1.23). Genes: hisD (BW730_06280, A0A1Q2CM50)
  L-histidinol + 2 NAD(+) + H2O = L-histidine + 2 NADH + 3 H(+) [RHEA:20641]

Pathway: L-histidine biosynthesis (amino-acid biosynthesis) in Tessaracoccus aquimaris.
